Thyroid hormone synthesis - Alexandromys fortis (reed vole)
KEGG pathway mfot04918
Organism: Alexandromys fortis (reed vole) (Eukaryotes > Animals > Mammals > Rodents)
Genes are placed on KEGG's reference pathway by orthology. The organism may not use every step.
Class: Organismal Systems > Endocrine system

Interactions and regulation (reference wiring, genes placed by orthology)
Tshb/Cga activates Tshr.
Tshr activates 126508019 [GNAS]/126508023 [GNAS] and 126510731 [GNAQ].
126510731 [GNAQ] activates Plcb1 group (Plcb1, Plcb4, Plcb2, Plcb3).
Plcb1 group activates Diacylglycerol and D-myo-Inositol 1,4,5-trisphosphate.
D-myo-Inositol 1,4,5-trisphosphate activates Itpr1/Itpr2/Itpr3.
Diacylglycerol activates Prkca/Prkcb/Prkcg.
Prkca/Prkcb/Prkcg activates Pax8 and Creb1 group (Creb1, Atf2, Atf4, Creb3l4, Creb3l3, Creb3l1, Creb3l2, Creb3, Creb5, Atf6b).
Creb1 group induces expression of Tg.
Pax8 induces expression of Tg.
126508019 [GNAS]/126508023 [GNAS] activates Adcy1 group (Adcy1, Adcy2, Adcy3, Adcy4, Adcy5, Adcy6, Adcy7, Adcy8, Adcy9).
Adcy1 group activates 3',5'-Cyclic AMP.
3',5'-Cyclic AMP activates Prkaca/Prkacb/126512697 [PKA].
Prkaca/Prkacb/126512697 [PKA] activates Pax8 and Creb1 group.
126514065 [ASGR1]/126513992 [ASGR2] binds Tg.
Duoxa2 activates Duox1/Duox2.
3-Iodo-L-tyrosine binds Tg.
3,5-Diiodo-L-tyrosine binds Tg.
Triiodothyronine binds Tg.
Thyroxine binds Tg.
Lrp2 binds Tg.

Genes
Gsr (126504449): glutathione reductase, mitochondrial isoform X1 [K00383; EC 1.8.1.7]
Tpo (126491107): thyroid peroxidase [K00431; EC 1.11.1.8]
Gpx7 (126498037): glutathione peroxidase 7 [K00432; EC 1.11.1.9]
Gpx1 (126499772): glutathione peroxidase 1 [K00432; EC 1.11.1.9]
Gpx6 (126501671): glutathione peroxidase 6 [K00432; EC 1.11.1.9]
Gpx5 (126501705): epididymal secretory glutathione peroxidase [K00432; EC 1.11.1.9]
Gpx8 (126507970): probable glutathione peroxidase 8 isoform X1 [K00432; EC 1.11.1.9]
Gpx2 (126508353): glutathione peroxidase 2 [K00432; EC 1.11.1.9]
Gpx3 (126510964): glutathione peroxidase 3 [K00432; EC 1.11.1.9]
Fxyd2 (126510063): sodium/potassium-transporting ATPase subunit gamma (FXYD domain-containing ion transport regulator 2) [K01538]
Atp1a3 (126491478): sodium/potassium-transporting ATPase subunit alpha-3 isoform X1 [K01539; EC 7.2.2.13]
Atp1a2 (126502111): sodium/potassium-transporting ATPase subunit alpha-2 isoform X1 [K01539; EC 7.2.2.13]
126502112: sodium/potassium-transporting ATPase subunit alpha-4 [K01539; EC 7.2.2.13]
Atp1a1 (126510793): sodium/potassium-transporting ATPase subunit alpha-1 [K01539; EC 7.2.2.13]
Atp1b4 (126494672): sodium/potassium-transporting ATPase subunit beta [K01540]
Atp1b3 (126510664): sodium/potassium-transporting ATPase subunit beta [K01540]
Atp1b1 (126511249): sodium/potassium-transporting ATPase subunit beta [K01540]
Atp1b2 (126513932): sodium/potassium-transporting ATPase subunit beta [K01540]
Prkca (126514970): protein kinase C alpha type [K02677; EC 2.7.11.13]
Tshr (126507715): thyrotropin receptor [K04249]
Prkaca (126487741): cAMP-dependent protein kinase catalytic subunit alpha [K04345; EC 2.7.11.11]
Prkacb (126512376): cAMP-dependent protein kinase catalytic subunit beta isoform X1 [K04345; EC 2.7.11.11]
126512697: cAMP-dependent protein kinase catalytic subunit alpha-like [K04345; EC 2.7.11.11]
Atf4 (126515727): cyclic AMP-dependent transcription factor ATF-4 [K04374]
Atf2 (126487367): cyclic AMP-dependent transcription factor ATF-2 isoform X1 [K04450]
126508019: guanine nucleotide-binding protein G(s) subunit alpha [K04632]
126508023: guanine nucleotide-binding protein G(s) subunit alpha [K04632]
126510731: guanine nucleotide-binding protein G(q) subunit alpha [K04634]
Itpr1 (126490074): inositol 1,4,5-triphosphate receptor type 1 [K04958]
Itpr2 (126515231): inositol 1,4,5-triphosphate receptor type 2 [K04959]
Itpr3 (126499493): inositol 1,4,5-triphosphate receptor type 3 [K04960]
Tshb (126510835): thyrotropin subunit beta isoform X1 [K05251]
Plcb1 (126494829): 1-phosphatidylinositol 4,5-bisphosphate phosphodiesterase beta-1 isoform X1 [K05858; EC 3.1.4.11]
Plcb4 (126496688): 1-phosphatidylinositol 4,5-bisphosphate phosphodiesterase beta-4 isoform X1 [K05858; EC 3.1.4.11]
Plcb2 (126496753): 1-phosphatidylinositol 4,5-bisphosphate phosphodiesterase beta-2 isoform X1 [K05858; EC 3.1.4.11]
Plcb3 (126498359): 1-phosphatidylinositol 4,5-bisphosphate phosphodiesterase beta-3 [K05858; EC 3.1.4.11]
Creb1 (126508777): cyclic AMP-responsive element-binding protein 1 isoform X1 [K05870]
Lrp2 (126489035): LOW QUALITY PROTEIN: low-density lipoprotein receptor-related protein 2 [K06233]
Adcy1 (126500995): adenylate cyclase type 1 [K08041; EC 4.6.1.1]
Adcy2 (126503179): adenylate cyclase type 2 [K08042; EC 4.6.1.1]
Adcy3 (126490736): adenylate cyclase type 3 isoform X1 [K08043; EC 4.6.1.1]
Adcy4 (126490851): adenylate cyclase type 4 isoform X1 [K08044; EC 4.6.1.1]
Adcy5 (126512151): adenylate cyclase type 5 [K08045; EC 4.6.1.1]
Adcy6 (126493775): adenylate cyclase type 6 [K08046; EC 4.6.1.1]
Adcy7 (126487138): adenylate cyclase type 7 isoform X1 [K08047; EC 4.6.1.1]
Adcy8 (126503596): adenylate cyclase type 8 [K08048; EC 4.6.1.1]
Adcy9 (126492532): adenylate cyclase type 9 isoform X1 [K08049; EC 4.6.1.1]
Canx (126511394): calnexin [K08054]
Cga (126503682): glycoprotein hormones alpha chain [K08522]
Creb5 (126509567): cyclic AMP-responsive element-binding protein 5 isoform X1 [K09047]
Creb3l4 (126486506): cyclic AMP-responsive element-binding protein 3-like protein 4 isoform X1 [K09048]
Creb3l3 (126489302): cyclic AMP-responsive element-binding protein 3-like protein 3 [K09048]
Creb3l1 (126489793): cyclic AMP-responsive element-binding protein 3-like protein 1 isoform X1 [K09048]
Creb3l2 (126505257): cyclic AMP-responsive element-binding protein 3-like protein 2 isoform X1 [K09048]
Creb3 (126509830): cyclic AMP-responsive element-binding protein 3 [K09048]
Atf6b (126495200): cyclic AMP-dependent transcription factor ATF-6 beta [K09049]
Pax8 (126500222): paired box protein Pax-8 isoform X1 [K09293]
Nkx2-1 (126499587): homeobox protein Nkx-2.1 isoform X1 [K09342]
Foxe3 (126498007): forkhead box protein E3 [K09398]
Foxe1 (126509770): forkhead box protein E1 [K09398]
Hsp90b1 (126503721): endoplasmin [K09487]
Hspa5 (126513346): endoplasmic reticulum chaperone BiP [K09490; EC 5.6.1.10]
Pdia4 (126487202): protein disulfide-isomerase A4 [K09582; EC 5.3.4.1]
126514065: asialoglycoprotein receptor 1 [K10063]
126513992: asialoglycoprotein receptor 2 [K10064]
Tg (126503548): thyroglobulin [K10809]
Duox1 (126496594): dual oxidase 1 isoform X1 [K13411; EC 1.6.3.1, 1.11.1.-]
Duox2 (126496822): dual oxidase 2 isoform X1 [K13411; EC 1.6.3.1, 1.11.1.-]
Slc5a5 (126491822): solute carrier family 5 (sodium/iodide cotransporter), member 5 [K14385]
Slc26a4 (126488683): solute carrier family 26 (sodium-independent chloride/iodide transporter), member 4 [K14702]
Alb (126506279): serum albumin [K16141]
Iyd (126497635): iodotyrosine deiodinase 1 isoform X1 [K17231; EC 1.21.1.1]
Duoxa2 (126496613): dual oxidase maturation factor 2 [K17232]
Prkcb (126502354): protein kinase C beta type isoform X1 [K19662; EC 2.7.11.13]
Prkcg (126493096): protein kinase C gamma type [K19663; EC 2.7.11.13]
Ttr (126497141): transthyretin [K20731]
Serpina7 (126489703): thyroxine-binding globulin [K20734]
